One subsystem of EMBL GEMs Streptococcus orisratti DSM 15617, a genome-scale metabolic model of Streptococcus orisratti DSM 15617: 8 reactions and 1 gene.
The model file names no subsystems; reactions are grouped by the subsystem or pathway that their identifiers have in BiGG, VMH, KEGG or MetaCyc, so a group may be only a fragment of its pathway.

1. 1,4-alpha-D-glucan transport via diffusion (extracellular to periplasm) irreversible, EC 2.4.1.161
   1,4-alpha-D-glucan [extracellular space] → 1,4-alpha-D-glucan [periplasm]

2. 3OXOADPt LPAREN ex RPAREN
   3-Oxoadipate [extracellular space] ⇌ 3-Oxoadipate [periplasm]

3. 4-hydroxybenzaldehyde transport via diffusion (extracellular to periplasm)
   4-Hydroxybenzaldehyde [extracellular space] ⇌ 4-Hydroxybenzaldehyde [periplasm]

4. 4-Hydroxybenzoate transport (extracellular)
   4-Hydroxybenzoate [extracellular space] ⇌ 4-Hydroxybenzoate [periplasm]

5. Benzaldehyde transport via diffusion (Extra-organism to periplasm)
   Benzaldehyde [periplasm] ⇌ Benzaldehyde [extracellular space]

6. Guanine transport via diffusion (extracellular to periplasm)
   Guanine [extracellular space] ⇌ Guanine [periplasm]

7. 4-hydroxyphenylacetate transport via diffusion (extracellular to periplasm)
   4-Hydroxyphenylacetate [extracellular space] ⇌ 4-Hydroxyphenylacetate [periplasm]
   Genes: A3I7_RS0107935

8. Vanillate transport via diffusion  extracellular to periplasm
   Vanillate [extracellular space] ⇌ Vanillate [periplasm]

Subsystem: Transport, Outer Membrane